A KEGG organism pathway
Organism: Novibacillus thermophilus (Prokaryotes > Bacteria > Bacilli > Novibacillus)
Derived from the reference map by orthology, which does not show that the pathway is active here.

[Reaction sequence 1 (genes listed for only part of it)]
1. L-Glutamate => 4-Aminobutanoate. Reaction R00261. No gene is listed for this step.
2. 4-Aminobutanoate <=> Succinate semialdehyde. 4-Aminobutanoate + 2-Oxoglutarate <=> Succinate semialdehyde + L-Glutamate (R01648, EC 2.6.1.19). Catalysed by 4-aminobutyrate aminotransferase: B0W44_11545; 4-aminobutyrate aminotransferase / (S)-3-amino-2-methylpropionate transaminase / 5-aminovalerate transaminase: B0W44_04085, B0W44_09660.
3. Succinate semialdehyde => Succinate. Succinate semialdehyde + NAD+ + H2O <=> Succinate + NADH + H+ (R00713, EC 1.2.1.16). Catalysed by succinate-semialdehyde dehydrogenase / glutarate-semialdehyde dehydrogenase: gabD (B0W44_04095), gabD (B0W44_09665). Alternatively: Succinate semialdehyde + NADP+ + H2O <=> Succinate + NADPH + H+ (R00714, EC 1.2.1.16, 1.2.1.79). Catalysed by succinate-semialdehyde dehydrogenase / glutarate-semialdehyde dehydrogenase: gabD.

[Further reactions]
* L-Glutamate <=> Ammonia + 2-Oxoglutarate. L-Glutamate + NAD+ + H2O <=> 2-Oxoglutarate + Ammonia + NADH + H+ (R00243, EC 1.4.1.2, 1.4.1.3). Catalysed by glutamate dehydrogenase: B0W44_01650, B0W44_13675; glutamate dehydrogenase (NAD(P)+): B0W44_05545.
* L-Glutamate <=> Ammonia + 2-Oxoglutarate. L-Glutamate + NADP+ + H2O <=> 2-Oxoglutarate + Ammonia + NADPH + H+ (R00248, EC 1.4.1.13, 1.4.1.3). Catalysed by glutamate dehydrogenase (NAD(P)+): B0W44_05545; glutamate synthase (NADPH) large chain: B0W44_01440; glutamate synthase (NADPH) small chain: B0W44_01445.
* L-Glutamine + 2-Oxoglutarate => L-Glutamate. 2 L-Glutamate + NADP+ <=> L-Glutamine + 2-Oxoglutarate + NADPH + H+ (R00114, EC 1.4.1.13). Catalysed by glutamate synthase (NADPH) large chain: B0W44_01440; glutamate synthase (NADPH) small chain: B0W44_01445.
* L-Glutamate => L-Glutamine. ATP + L-Glutamate + Ammonia <=> ADP + Orthophosphate + L-Glutamine (R00253, EC 6.3.1.2). Catalysed by glutamine synthetase: B0W44_01450, B0W44_14650.
* L-Glutamine => Ammonia + L-Glutamate. L-Glutamine + H2O <=> L-Glutamate + Ammonia (R00256, EC 3.5.1.2, 6.3.5.5). Catalysed by glutaminase: B0W44_11010; carbamoyl-phosphate synthase large subunit: B0W44_16290; carbamoyl-phosphate synthase small subunit: B0W44_06805, B0W44_16295; phosphoribosylformylglycinamidine synthase subunit PurQ / glutaminase: B0W44_01905.
* L-Glutamine => Carbamoyl phosphate. 2 ATP + L-Glutamine + HCO3- + H2O <=> 2 ADP + Orthophosphate + L-Glutamate + Carbamoyl phosphate (R00575, EC 6.3.5.5). Catalysed by carbamoyl-phosphate synthase large subunit: B0W44_16290; carbamoyl-phosphate synthase small subunit: B0W44_06805, B0W44_16295.
* L-Glutamine => D-Glucosamine 6-phosphate. L-Glutamine + D-Fructose 6-phosphate <=> L-Glutamate + D-Glucosamine 6-phosphate (R00768, EC 2.6.1.16). Catalysed by glutamine---fructose-6-phosphate transaminase (isomerizing): B0W44_01175.
* L-Glutamine => 5-Phosphoribosylamine. 5-Phosphoribosylamine + Diphosphate + L-Glutamate <=> L-Glutamine + 5-Phospho-alpha-D-ribose 1-diphosphate + H2O (R01072, EC 2.4.2.14). Catalysed by amidophosphoribosyltransferase: B0W44_01915.
* (S)-1-Pyrroline-5-carboxylate <=> L-Glutamate. (S)-1-Pyrroline-5-carboxylate + NAD+ + 2 H2O <=> L-Glutamate + NADH + H+ (R00707, EC 1.2.1.88). Catalysed by 1-pyrroline-5-carboxylate dehydrogenase: B0W44_03910, B0W44_12935.
* (S)-1-Pyrroline-5-carboxylate <=> L-Glutamate. (S)-1-Pyrroline-5-carboxylate + NADP+ + 2 H2O <=> L-Glutamate + NADPH + H+ (R00708, EC 1.2.1.88). Catalysed by 1-pyrroline-5-carboxylate dehydrogenase: B0W44_03910, B0W44_12935.
* Pyruvate => L-Alanine. L-Alanine + NAD+ + H2O <=> Pyruvate + Ammonia + NADH + H+ (R00396, EC 1.4.1.1). Catalysed by alanine dehydrogenase: B0W44_07240.
* L-Asparagine => L-Aspartate. L-Asparagine + H2O <=> L-Aspartate + Ammonia (R00485, EC 3.5.1.1). Catalysed by L-asparaginase / beta-aspartyl-peptidase: B0W44_03350.
* L-Aspartate => Fumarate. L-Aspartate <=> Fumarate + Ammonia (R00490, EC 4.3.1.1). Catalysed by aspartate ammonia-lyase: B0W44_04750.
* N6-(1,2-Dicarboxyethyl)-AMP => Fumarate. N6-(1,2-Dicarboxyethyl)-AMP <=> Fumarate + AMP (R01083, EC 4.3.2.2). Catalysed by adenylosuccinate lyase: B0W44_01890.
* L-Aspartate => N-Carbamoyl-L-aspartate. Carbamoyl phosphate + L-Aspartate <=> Orthophosphate + N-Carbamoyl-L-aspartate (R01397, EC 2.1.3.2). Catalysed by aspartate carbamoyltransferase catalytic subunit: B0W44_06795.
* N-(L-Arginino)succinate => Fumarate. N-(L-Arginino)succinate <=> Fumarate + L-Arginine (R01086, EC 4.3.2.1). Catalysed by argininosuccinate lyase: B0W44_16275.

Name of this pathway: Alanine, aspartate and glutamate metabolism - Novibacillus thermophilus
KEGG pathway ntr00250
Class: Metabolism > Amino acid metabolism
